# Phosphotransferase system (PTS) - Thalassovita gelatinovora
KEGG pathway tgl02060
Organism: Thalassovita gelatinovora (Prokaryotes > Bacteria > Alphaproteobacteria > Thalassovita)
The steps and any description are KEGG's general ones. This genome's genes are matched to them by orthology.
Class: Environmental Information Processing > Membrane transport

[Interactions and regulation (reference wiring, genes placed by orthology)]
  HFZ77_13995 [ptsH] activates HFZ77_13990 [manXa] by phosphorylation.
  HFZ77_13990 [manXa] is linked to D-Mannose 6-phosphate (relation type not given).
  D-Mannose is linked to HFZ77_13990 [manXa] (relation type not given).
  Nitrogen is linked to HFZ77_11845 [ptsN] (relation type not given).

[Genes]
  HFZ77_13995: HPr family phosphocarrier protein [K02784]
  HFZ77_13990: PTS fructose transporter subunit IIA [K02793; EC 2.7.1.191]
  ptsP (HFZ77_07255): phosphoenolpyruvate--protein phosphotransferase [K08484; EC 2.7.3.9]
  HFZ77_11845: PTS transporter subunit EIIA [K02806; EC 2.7.1.-]
